Nucleotide metabolism > pyrimidines > de novo biosynthesis > UMP synthase
Panicum hallii, MapMan bin assignment (PLAZA 5.0)

Identifier: 6.2.1.5
Parent bin: Nucleotide metabolism > pyrimidines > de novo biosynthesis

Genes assigned to this bin (2):
- Pahal.5G018500
- Pahal.5G018600
